One subsystem of EMBL GEMs Anaplasma marginale str Florida, a genome-scale metabolic model of Anaplasma marginale str Florida: 3 reactions and 2 genes.
The model file names no subsystems; reactions are grouped by the subsystem or pathway that their identifiers have in BiGG, VMH, KEGG or MetaCyc, so a group may be only a fragment of its pathway.

1. Ornithine transacetylase, EC 2.3.1.35
   N2-Acetyl-L-ornithine + L-Glutamate <=> N-Acetyl-L-glutamate + L Ornithine  (cytosol)

2. Ornithine carbamoyltransferase, EC 2.1.3.3
   Carbamoyl phosphate + L Ornithine <=> L-Citrulline + H+ + Phosphate  (cytosol)
   Genes: WP_011114630.1

3. Tryptophanase  L cysteine, EC 4.4.1.1, 4.4.1.28, 4.4.1.8
   L-Cysteine + H2O => H+ + Hydrogen sulfide + Ammonium + Pyruvate  (cytosol)
   Genes: WP_012658857.1

Subsystem: Amino acids and related molecules